Organism: Dethiosulfovibrio salsuginis. Proteins placed by automatic annotation (unreviewed entries).

Sub-pathway: UDP-N-acetyl-alpha-D-glucosamine from N-acetyl-alpha-D-glucosamine 1-phosphate
Step 1 of 1: UDP-N-acetylglucosamine diphosphorylase (EC 2.7.7.23); glucosamine-1-phosphate N-acetyltransferase (EC 2.3.1.157). Genes: glmU (SAMN06275492_1365, A0A1X7KT07)
  N-acetyl-alpha-D-glucosamine 1-phosphate + UTP + H(+) = UDP-N-acetyl-alpha-D-glucosamine + diphosphate [RHEA:13509]
  alpha-D-glucosamine 1-phosphate + acetyl-CoA = N-acetyl-alpha-D-glucosamine 1-phosphate + CoA + H(+) [RHEA:13725]

Pathway: UDP-N-acetyl-alpha-D-glucosamine biosynthesis (nucleotide-sugar biosynthesis) in Dethiosulfovibrio salsuginis.
